# Nucleotide metabolism > purines > extracellular ATP > apyrase (APY)

Organism: Arabidopsis thaliana
Source: MapMan bin assignment (MapMan store resource 532)

Genes assigned to this bin (4):
AT1G14230, AT1G14240, AT1G14250, AT2G02970

Identifier: 6.1.6.2
Parent bin: Nucleotide metabolism > purines > extracellular ATP
